Glycerophospholipid metabolism - Methanosarcina lacustris
KEGG pathway mls00564
Organism: Methanosarcina lacustris (Prokaryotes > Archaea > Methanobacteriota > Methanosarcina)
Derived from the reference map by orthology, which does not show that the pathway is active here.
Class: Metabolism > Lipid metabolism

Reactions:
- Phosphatidylserine => Phosphatidylethanolamine. Phosphatidylserine <=> Phosphatidylethanolamine + CO2 (R02055, EC 4.1.1.65). Catalysed by phosphatidylserine decarboxylase: MSLAZ_3172.
- Glycerone phosphate => sn-Glycerol 1-phosphate. sn-Glycerol 1-phosphate + NAD+ <=> Glycerone phosphate + NADH + H+ (R05679, EC 1.1.1.261). Catalysed by glycerol-1-phosphate dehydrogenase [NAD(P)+]: MSLAZ_2271.
- sn-Glycerol 1-phosphate => 3-(O-Geranylgeranyl)-sn-glycerol 1-phosphate. Geranylgeranyl diphosphate + sn-Glycerol 1-phosphate <=> Diphosphate + 3-(O-Geranylgeranyl)-sn-glycerol 1-phosphate (R04158, EC 2.5.1.41). Catalysed by phosphoglycerol geranylgeranyltransferase: MSLAZ_0576.
- 3-(O-Geranylgeranyl)-sn-glycerol 1-phosphate => 2,3-Bis-(O-geranylgeranyl)-sn-glycerol 1-phosphate. Geranylgeranyl diphosphate + 3-(O-Geranylgeranyl)-sn-glycerol 1-phosphate <=> Diphosphate + 2,3-Bis-(O-geranylgeranyl)-sn-glycerol 1-phosphate (R04520, EC 2.5.1.42). Catalysed by geranylgeranylglycerol-phosphate geranylgeranyltransferase: MSLAZ_2513.
- 2,3-Bis-(O-geranylgeranyl)-sn-glycerol 1-phosphate => CDP-2,3-bis-(O-geranylgeranyl)-sn-glycerol. CTP + 2,3-Bis-(O-geranylgeranyl)-sn-glycerol 1-phosphate <=> Diphosphate + CDP-2,3-bis-(O-geranylgeranyl)-sn-glycerol (R08966, EC 2.7.7.67). Catalysed by CDP-2,3-bis-(O-geranylgeranyl)-sn-glycerol synthase: MSLAZ_1594.
- CDP-2,3-bis-(O-geranylgeranyl)-sn-glycerol => 2,3-Bis-(O-geranylgeranyl)-sn-glycero-1-phospho-L-serine. CDP-2,3-bis-(O-geranylgeranyl)-sn-glycerol + L-Serine <=> CMP + 2,3-Bis-(O-geranylgeranyl)-sn-glycero-1-phospho-L-serine (R10255, EC 2.7.8.38). Catalysed by archaetidylserine synthase: MSLAZ_3173.
- 2,3-Bis-(O-geranylgeranyl)-sn-glycerol 1-phosphate => 2,3-Bis-(O-phytanyl)-sn-glycerol 1-phosphate. 2,3-Bis-(O-phytanyl)-sn-glycerol 1-phosphate + 8 NAD+ <=> 2,3-Bis-(O-geranylgeranyl)-sn-glycerol 1-phosphate + 8 NADH + 8 H+ (R10325, EC 1.3.1.101). Catalysed by digeranylgeranylglycerophospholipid reductase: MSLAZ_1440, MSLAZ_1542, MSLAZ_2928.
- 2,3-Bis-(O-geranylgeranyl)-sn-glycerol 1-phosphate => 2,3-Bis-(O-phytanyl)-sn-glycerol 1-phosphate. 2,3-Bis-(O-phytanyl)-sn-glycerol 1-phosphate + 8 NADP+ <=> 2,3-Bis-(O-geranylgeranyl)-sn-glycerol 1-phosphate + 8 NADPH + 8 H+ (R10326, EC 1.3.1.101). Catalysed by digeranylgeranylglycerophospholipid reductase: MSLAZ_1440, MSLAZ_1542, MSLAZ_2928.
- 2,3-Bis-(O-geranylgeranyl)-sn-glycerol 1-phosphate => 2,3-Bis-(O-phytanyl)-sn-glycerol 1-phosphate. 2,3-Bis-(O-phytanyl)-sn-glycerol 1-phosphate + Acceptor <=> 2,3-Bis-(O-geranylgeranyl)-sn-glycerol 1-phosphate + Reduced acceptor (R10331, EC 1.3.7.11). Catalysed by digeranylgeranylglycerophospholipid reductase: MSLAZ_1440, MSLAZ_1542, MSLAZ_2928.
- Glycerone phosphate => sn-Glycerol 1-phosphate. sn-Glycerol 1-phosphate + NADP+ <=> Glycerone phosphate + NADPH + H+ (R05680, EC 1.1.1.261). Catalysed by glycerol-1-phosphate dehydrogenase [NAD(P)+]: MSLAZ_2271.
